# Chromatin organisation > post-translational histone modification > histone deacetylation > HD1 histone deacetylase family > class-I histone deacetylase activities > SNL-HDA19 histone deacetylase complex

Organism: Saccharum spontaneum
Source: MapMan bin assignment (PLAZA 5.0)

Chromatin organisation > post-translational histone modification > histone deacetylation > HD1 histone deacetylase family > class-I histone deacetylase activities > SNL-HDA19 histone deacetylase complex > deacetylase component HDA19 (13):
- Sspon.04G0015140-2P
- Sspon.04G0015140-4D
- Sspon.04G0015140-3C
- Sspon.04G0015140-5P
- Sspon.04G0015140-2B
- Sspon.04G0015140-3P
- Sspon.06G0007620-3C
- Sspon.06G0007620-2T
- Sspon.04G0015140-4P
- Sspon.06G0007620-4D
- Sspon.04G0015140-1A
- Sspon.04G0015140-1P
- Sspon.06G0007620-1T

Chromatin organisation > post-translational histone modification > histone deacetylation > HD1 histone deacetylase family > class-I histone deacetylase activities > SNL-HDA19 histone deacetylase complex > key scaffold component SNL (4):
Sspon.03G0018690-1A Sspon.03G0018690-2B Sspon.03G0018720-1A Sspon.03G0046810-1D

Chromatin organisation > post-translational histone modification > histone deacetylation > HD1 histone deacetylase family > class-I histone deacetylase activities > SNL-HDA19 histone deacetylase complex > associated component SAP18 (3):
Sspon.04G0019980-1A, Sspon.04G0019980-2B, Sspon.04G0019980-3C

Chromatin organisation > post-translational histone modification > histone deacetylation > HD1 histone deacetylase family > class-I histone deacetylase activities > SNL-HDA19 histone deacetylase complex > associated component SAP30 (3):
- Sspon.07G0007410-1A
- Sspon.07G0007410-2B
- Sspon.07G0007410-3C

Chromatin organisation > post-translational histone modification > histone deacetylation > HD1 histone deacetylase family > class-I histone deacetylase activities > SNL-HDA19 histone deacetylase complex > associated component HDC1/Rxt3 (3):
Sspon.06G0007020-2B, Sspon.06G0007020-1A, Sspon.06G0007020-1P

Identifier: 12.3.2.1.1.2
Parent bin: Chromatin organisation > post-translational histone modification > histone deacetylation > HD1 histone deacetylase family > class-I histone deacetylase activities
Child terms with annotated genes: Chromatin organisation > post-translational histone modification > histone deacetylation > HD1 histone deacetylase family > class-I histone deacetylase activities > SNL-HDA19 histone deacetylase complex > deacetylase component HDA19 (13); Chromatin organisation > post-translational histone modification > histone deacetylation > HD1 histone deacetylase family > class-I histone deacetylase activities > SNL-HDA19 histone deacetylase complex > key scaffold component SNL (4); Chromatin organisation > post-translational histone modification > histone deacetylation > HD1 histone deacetylase family > class-I histone deacetylase activities > SNL-HDA19 histone deacetylase complex > associated component SAP18 (3); Chromatin organisation > post-translational histone modification > histone deacetylation > HD1 histone deacetylase family > class-I histone deacetylase activities > SNL-HDA19 histone deacetylase complex > associated component SAP30 (3); Chromatin organisation > post-translational histone modification > histone deacetylation > HD1 histone deacetylase family > class-I histone deacetylase activities > SNL-HDA19 histone deacetylase complex > associated component HDC1/Rxt3 (3)
